Amino Acid Metabolism in Cohnella panacarvi Gsoil 349
Subsystem of EMBL GEMs Cohnella panacarvi Gsoil 349, a genome-scale metabolic model of Cohnella panacarvi Gsoil 349. It holds 10 reactions and 6 genes.
The model file names no subsystems; reactions are grouped by the subsystem or pathway that their identifiers have in BiGG, VMH, KEGG or MetaCyc, so a group may be only a fragment of its pathway.

reaction | equation | compartment | EC | gene rule | PMID
L-alanine dehydrogenase | L-Alanine + H2O + NAD+ → H+ + NADH + Ammonium + Pyruvate | cytosol | 1.4.1.1 | WP_027085028.1 | -
Citramalate synthase | Acetyl-CoA + H2O + Pyruvate → CoA + H+ + Citramalate | cytosol | - | WP_027085252.1 | -
Citramalate dehydratase | Citramalate ⇌ H2O + Citraconate | cytosol | - | - | -
3-methylmalate hydratase | H2O + Citraconate ⇌ D-erythro-3-Methylmalate | cytosol | 4.2.1.35 | - | -
3-methylmalate dehydrogenase | NAD+ + D-erythro-3-Methylmalate → H+ + NADH + 2-methyl-3-oxosuccinate | cytosol | 1.1.1 | WP_027087758.1 | -
2-methyl-3-oxosuccinate decarboxylation | H+ + 2-methyl-3-oxosuccinate → 2-Oxobutanoate + CO2 | cytosol | 4.1.1.3 | none (spontaneous) | -
LL-diaminopimelate aminotransferase | LL-2,6-Diaminoheptanedioate + 2-Oxoglutarate → L-Glutamate + H+ + H2O + 2,3,4,5-Tetrahydrodipicolinate | cytosol | 2.6.1.83 | WP_027088371.1 | -
Ornithine transacetylase | N2-Acetyl-L-ornithine + L-Glutamate ⇌ N-Acetyl-L-glutamate + Ornithine | cytosol | 2.3.1.35 | WP_027084203.1 | -
Phenylacetate-CoA ligase (hydroxyphenylacetate) | ATP + CoA + 4-Hydroxyphenylacetate → AMP + Diphosphate + 4 Hydroxyphenylacetyl CoA C29H42N7O18P3S | cytosol | 6.2.1.- | WP_027085922.1 | -
Pyridoxal-5-phosphate synthase | Glyceraldehyde 3-phosphate + L-Glutamine + Alpha-D-Ribose 5-phosphate → L-Glutamate + H+ + 3 H2O + Phosphate + Pyridoxal 5'-phosphate | cytosol | - | - | -